One subsystem of Path2Models BMID000000141559, a genome-scale metabolic model of Aerococcus urinae (strain ACS-120-V-Col10a): 2 reactions and 3 genes.
The model assigns no subsystems; reactions are grouped by the KEGG pathway of their KEGG reaction, so a group may be only a fragment of its pathway. Arrows are two-way because the pipeline did not curate directions.

- H(+) + NADH(2-) + acetyl-CoA(4-) <=> CoA + acetaldehyde + NAD(+) in the intracellular. acetaldehyde:NAD+ oxidoreductase (CoA-acetylating) (EC 1.2.1.10), encoded by HMPREF9243_0076 or MetaCyc_GI3R_1121_MONOMER. KEGG R00228.
- 2-Hydroxy-5-methyl-cis,cis-muconate <=> 5-methyl-2-oxo-3-hexene-1,6-dioate in the intracellular. 2-Hydroxy-5-methyl-cis,cis-muconate 2-Oxo-5-methyl-cis-muconate isomerase (EC 5.3.2.-), encoded by HMPREF9243_0319. KEGG R05389.

Subsystem: Xylene degradation